Organism: Pseudoleptotrichia goodfellowii JCM16774, genome GCF_007990505.1 (Fusobacteriota); 3 of 9 orthologous groups of one pathway present.

- NIF3, GTP cyclohydrolase II (COG0327; EC 3.5.4.16): FVE72_RS08045 (WP_026737937.1, 269 aa)
- FolC, Folylpolyglutamate synthase/Dihydrofolate synthase (COG0285; EC 6.3.2.12;EC 6.3.2.17): FVE72_RS08500 (WP_006807043.1, 426 aa)
- FolA, Dihydrofolate reductase (COG0262; EC 1.5.1.3): FVE72_RS07675 (WP_026737883.1, 158 aa)
Not found in this genome: FolE (COG0302), FolE2 (COG1469), PhoA (COG1785), FolB (COG1539), FolK (COG0801), FolP (COG0294)

Pathway or system: Folate biosynthesis.
